Purine metabolism in Capnocytophaga canimorsus Cc5
Subsystem of EMBL GEMs Capnocytophaga canimorsus Cc5, a genome-scale metabolic model of Capnocytophaga canimorsus Cc5. It holds 3 reactions and 2 genes.
The model file names no subsystems; reactions are grouped by the subsystem or pathway that their identifiers have in BiGG, VMH, KEGG or MetaCyc, so a group may be only a fragment of its pathway.

1. Allantoin transport in via proton symport (ALLTNt2r)
   Allantoin [extracellular space] + H+ [extracellular space] <=> Allantoin [cytosol] + H+ [cytosol]

2. Deoxyadenosine kinase (DADNK), EC 2.7.1.76
   ATP + Deoxyadenosine => ADP + DAMP + H+  (cytosol)
   Genes: CGC47_RS03270 [WP_013997654_1]

3. Deoxyguanosine kinase (DGNSK), EC 2.7.1.113, 2.7.1.145, 2.7.1.74
   ATP + Deoxyguanosine => ADP + DGMP + H+  (cytosol)
   Genes: WP_013996589.1

Genes: CGC47_RS03270, WP_013996589.1